Organism: Pleurotus ostreatus. Proteins placed by automatic annotation (unreviewed entries).

Sub-pathway: L-glutamate 5-semialdehyde from L-ornithine
Step 1 of 1: ornithine aminotransferase (EC 2.6.1.13). Genes: CAR2 (PC9H_011438, A0A8H6ZIU2)
  a 2-oxocarboxylate + L-ornithine = L-glutamate 5-semialdehyde + an L-alpha-amino acid [RHEA:13877]

Sub-pathway: L-proline from L-glutamate 5-semialdehyde
Step 1 of 1: pyrroline-5-carboxylate reductase (EC 1.5.1.2). Genes: PRO3 (PC9H_000730, A0A8H7A5K3)
  L-proline + NADP(+) = (S)-1-pyrroline-5-carboxylate + NADPH + 2 H(+) [RHEA:14109]

Pathway: L-proline biosynthesis (amino-acid biosynthesis) in Pleurotus ostreatus.
